Nitrate reduction (assimilation) in Kwoniella mangroviensis CBS 10435

Class: Nitrogen metabolism. Proteins placed by automatic annotation (unreviewed entries).

Member: nitrite reductase [NAD(P)H] (EC 1.7.1.4); nitrite reductase (NADH) (EC 1.7.1.15). Genes: L486_05547 (A0A1B9IMB0)
  NH4(+) + 3 NAD(+) + 2 H2O = nitrite + 3 NADH + 5 H(+) [RHEA:24628]
  NH4(+) + 3 NADP(+) + 2 H2O = nitrite + 3 NADPH + 5 H(+) [RHEA:24632]
